A KEGG organism pathway
Organism: Thermoclostridium stercorarium subsp. stercorarium DSM 8532 (Prokaryotes > Bacteria > Clostridia > Thermoclostridium)
Genes are placed on KEGG's reference pathway by orthology. The organism may not use every step.

Reactions:
- Hexadecanoic acid <=> Palmitoyl-CoA. ATP + Hexadecanoic acid + CoA <=> AMP + Palmitoyl-CoA + Diphosphate (R01280, EC 6.2.1.3). Catalysed by long-chain-fatty-acid---CoA ligase: Clst_0597, Clst_1023, Clst_1616.
- Primary alcohol <=> Aldehyde. Primary alcohol + NAD+ <=> Aldehyde + NADH + H+ (R00623, EC 1.1.1.1). Catalysed by acetaldehyde dehydrogenase / alcohol dehydrogenase: adhE (Clst_1812).
- Aldehyde <=> Fatty acid. Aldehyde + NAD+ + H2O <=> Fatty acid + NADH + H+ (R00631, EC 1.2.1.3). Catalysed by aldehyde dehydrogenase (NAD+): ald (Clst_2077).

The pathway described above: Fatty acid degradation - Thermoclostridium stercorarium subsp. stercorarium DSM 8532
KEGG pathway csd00071
Class: Metabolism > Lipid metabolism

Modules complete in this genome:
- beta-Oxidation, acyl-CoA synthesis (M00086)
